Pyruvate fermentation in Faecalibacterium prausnitzii

Class: Fermentation. Proteins placed by automatic annotation (unreviewed entries).

Sub-pathway: formate from pyruvate
Step 1 of 1: formate C-acetyltransferase (EC 2.3.1.54). Genes: pflB (FPPS064S07_02765, A0A564TGG9)
  formate + acetyl-CoA = pyruvate + CoA [RHEA:11844]
